Cytoskeleton in muscle cells - Kwoniella shivajii
KEGG pathway ksh04820
Organism: Kwoniella shivajii (Eukaryotes > Fungi > Basidiomycetes > Tremellomycetes)
The steps and any description are KEGG's general ones. This genome's genes are matched to them by orthology.
Class: Cellular Processes > Cell motility

Genes:
* IL334_000111 (87952242): (RefSeq) actin [K05692]
* IL334_007253 (87959383): (RefSeq) uncharacterized protein [K01539; EC 7.2.2.13]
* IL334_002688 (87954819): (RefSeq) uncharacterized protein [K10352]
* IL334_004279 (87956410): (RefSeq) uncharacterized protein [K10364]
* IL334_004264 (87956395): (RefSeq) uncharacterized protein [K10365]
* IL334_002960 (87955091): (RefSeq) enolase [K01689; EC 4.2.1.11]
* IL334_001076 (87953207): (RefSeq) AMP deaminase [K01490; EC 3.5.4.6]
